A KEGG organism pathway
Organism: Budorcas taxicolor (takin) (Eukaryotes > Animals > Mammals > Artiodactyla)
The steps and any description are KEGG's general ones. This genome's genes are matched to them by orthology.

## Interactions and regulation (reference wiring, genes placed by orthology)
* CUBN binds AMN.
* Cyanocobalamin/Methylcobalamin/Cobamide coenzyme binds the complex of CBLIF + CUBN.
* CBLIF binds Cyanocobalamin/Methylcobalamin/Cobamide coenzyme.
* CBLIF dissociates from Cyanocobalamin/Methylcobalamin/Cobamide coenzyme.
* Cyanocobalamin/Methylcobalamin/Cobamide coenzyme binds MMACHC.
* TCN2 binds Cyanocobalamin/Methylcobalamin/Cobamide coenzyme.
* Retinol binds RBP2.

## Genes
* LRAT (128062618): lecithin retinol acyltransferase [K00678; EC 2.3.1.135]
* BTD (128046105): biotinidase isoform X1 [K01435; EC 3.5.1.12]
* ABCC1 (128059739): multidrug resistance-associated protein 1 isoform X1 [K05665; EC 7.6.2.3]
* ABCD4 (128053891): lysosomal cobalamin transporter ABCD4 isoform X1 [K05678; EC 7.6.2.8]
* APOA1 (128060653): apolipoprotein A-I [K08757]
* APOA4 (128060969): apolipoprotein A-IV [K08760]
* AWAT2 (128070500): acyl-CoA wax alcohol acyltransferase 2 [K11156; EC 2.3.1.75, 2.3.1.76]
* SCARB1 (128062209): scavenger receptor class B member 1 isoform X1 [K13885]
* PNLIP (128067867): pancreatic triacylglycerol lipase [K14073; EC 3.1.1.3]
* SLC5A6 (128055868): solute carrier family 5 (sodium-dependent multivitamin transporter), member 6 [K14386]
* APOB (128056532): apolipoprotein B [K14462]
* 128068851: putative N-acetylated-alpha-linked acidic dipeptidase [K14592; EC 3.4.17.21]
* SLC19A1 (128054184): solute carrier family 19 (folate transporter), member 1 [K14609]
* SLC19A3 (128043567): solute carrier family 19 (thiamine transporter), member 2/3 [K14610]
* SLC19A2 (128061657): solute carrier family 19 (thiamine transporter), member 2/3 [K14610]
* 128046311: solute carrier family 23 (nucleobase transporter), member 1 [K14611]
* SLC23A1 (128050271): solute carrier family 23 (nucleobase transporter), member 1 [K14611]
* SLC46A1 (128065531): MFS transporter, PCFT/HCP family, solute carrier family 46 (folate transporter), member 1 [K14613]
* CBLIF (128060940): gastric intrinsic factor [K14615]
* CUBN (128058567): cubilin [K14616]
* LMBRD1 (128059280): lysosomal cobalamin transport escort protein LMBD1 isoform X1 [K14617]
* MMACHC (128044812): cyanocobalamin reductase \/ alkylcobalamin dealkylase [K14618; EC 1.16.1.6, 2.5.1.151]
* TCN2 (128062255): transcobalamin-2 [K14619]
* SLC52A3 (128058825): riboflavin transporter 2 [K14620]
* PLB1 (128055719): phospholipase B1, membrane-associated [K14621; EC 3.1.1.4, 3.1.1.5]
* RBP2 (128054974): retinol binding protein 2 [K14622]
* AMN (128066946): protein amnionless [K18259]

The pathway described above: Vitamin digestion and absorption - Budorcas taxicolor (takin)
KEGG pathway btax04977
Class: Organismal Systems > Digestive system
